MapMan bin: Nutrient uptake > metal homeostasis > copper > regulation > bHLH-Ib-class iron/copper homeostasis regulator
Species: Miscanthus sinensis
Database: MapMan bin assignment (PLAZA 5.0)
Identifier: 25.4.3.1.3
Parent bin: Nutrient uptake > metal homeostasis > copper > regulation

Genes assigned to this bin (2):
- Misin05G412000
- Misin06G398900
